Nucleotide metabolism > deoxynucleotides > biosynthesis > ribonucleoside-diphosphate reductase heterodimer > large subunit
Avicennia marina, MapMan bin assignment (PLAZA 5.0)

Identifier: 6.3.1.1.1
Parent bin: Nucleotide metabolism > deoxynucleotides > biosynthesis > ribonucleoside-diphosphate reductase heterodimer

Genes assigned to this bin (2):
- MSTRG.23293
- MSTRG.2516
